RNA processing > pre-mRNA splicing > spliceosome-associated non-snRNP MOS4-associated complex (MAC) > associated components > component Bud13
Miscanthus sinensis, MapMan bin assignment (PLAZA 5.0)

Identifier: 16.2.5.2.10
Parent bin: RNA processing > pre-mRNA splicing > spliceosome-associated non-snRNP MOS4-associated complex (MAC) > associated components

Genes assigned to this bin (2):
- Misin19G024400
- Misin18G026100
